L-arginine biosynthesis in Castellaniella defragrans 65Phen

Class: Amino-acid biosynthesis. Proteins placed by automatic annotation (unreviewed entries).

Sub-pathway: N(2)-acetyl-L-ornithine from L-glutamate
Step 1 of 4: amino-acid N-acetyltransferase (EC 2.3.1.1). Genes: argA (BN940_12356, W8X4M7)
  L-glutamate + acetyl-CoA = N-acetyl-L-glutamate + CoA + H(+) [RHEA:24292]
Step 1 of 4: amino-acid N-acetyltransferase (EC 2.3.1.1); glutamate N-acetyltransferase (EC 2.3.1.35). Genes: argJ (BN940_17831, W8X5X0)
  L-glutamate + acetyl-CoA = N-acetyl-L-glutamate + CoA + H(+) [RHEA:24292]
  N(2)-acetyl-L-ornithine + L-glutamate = N-acetyl-L-glutamate + L-ornithine [RHEA:15349]
Step 2 of 4: acetylglutamate kinase (EC 2.7.2.8). Genes: argB (BN940_03341, W8WU15)
  N-acetyl-L-glutamate + ATP = N-acetyl-L-glutamyl 5-phosphate + ADP [RHEA:14629]
Step 3 of 4: N-acetyl-gamma-glutamyl-phosphate reductase (EC 1.2.1.38). Genes: argC (BN940_17656, W8X5V6)
  N-acetyl-L-glutamate 5-semialdehyde + phosphate + NADP(+) = N-acetyl-L-glutamyl 5-phosphate + NADPH + H(+) [RHEA:21588]
Step 4 of 4: acetylornithine transaminase (EC 2.6.1.11). Genes: argD (BN940_01046, W8X1D5)
  N(2)-acetyl-L-ornithine + 2-oxoglutarate = N-acetyl-L-glutamate 5-semialdehyde + L-glutamate [RHEA:18049]

Sub-pathway: carbamoyl phosphate from bicarbonate
Step 1 of 1: carbamoyl-phosphate synthase (glutamine-hydrolyzing) (EC 6.3.5.5). Genes: carA (BN940_04411, W8X8M9)
  hydrogencarbonate + L-glutamine + 2 ATP + H2O = carbamoyl phosphate + L-glutamate + 2 ADP + phosphate + 2 H(+) [RHEA:18633]
  L-glutamine + H2O = L-glutamate + NH4(+) [RHEA:15889]
Step 1 of 1: carbamoyl-phosphate synthase (glutamine-hydrolyzing) (EC 6.3.5.5); carbamoyl-phosphate synthase (ammonia) (EC 6.3.4.16). Genes: carB (BN940_04416, W8X2R8)
  hydrogencarbonate + L-glutamine + 2 ATP + H2O = carbamoyl phosphate + L-glutamate + 2 ADP + phosphate + 2 H(+) [RHEA:18633]
  hydrogencarbonate + NH4(+) + 2 ATP = carbamoyl phosphate + 2 ADP + phosphate + 2 H(+) [RHEA:18029]

Sub-pathway: L-arginine from L-ornithine and carbamoyl phosphate
Step 1 of 3: ornithine carbamoyltransferase (EC 2.1.3.3). Genes: BN940_11536 (W8X502)
  carbamoyl phosphate + L-ornithine = L-citrulline + phosphate + H(+) [RHEA:19513]
Step 2 of 3: argininosuccinate synthase (EC 6.3.4.5). Genes: argG (BN940_11556, W8X9G2)
  L-citrulline + L-aspartate + ATP = 2-(N(omega)-L-arginino)succinate + AMP + diphosphate + H(+) [RHEA:10932]
Step 3 of 3: argininosuccinate lyase (EC 4.3.2.1). Genes: argH (BN940_08786, W8X952)
  2-(N(omega)-L-arginino)succinate = fumarate + L-arginine [RHEA:24020]
